S-adenosyl-L-methionine biosynthesis in Rathayibacter toxicus

Class: Amino-acid biosynthesis. Proteins placed by automatic annotation (unreviewed entries).

Sub-pathway: S-adenosyl-L-methionine from L-methionine
Step 1 of 1: methionine adenosyltransferase (EC 2.5.1.6). Genes: metK (VT73_06440, A0A0C5BA51)
  L-methionine + ATP + H2O = S-adenosyl-L-methionine + phosphate + diphosphate [RHEA:21080]
